# RNA processing > organelle machinery > post-transcriptional gene expression regulation > mitochondrial transcript stability factor (MTSF1)

Organism: Citrus clementina
Source: MapMan bin assignment (PLAZA 5.0)

Genes assigned to this bin (1):
- LOC18049710 (pentatricopeptide repeat-containing protein At1g06710, mitochondrial)

Identifier: 16.11.5.7
Parent bin: RNA processing > organelle machinery > post-transcriptional gene expression regulation
